Regulon: Cagra.1504s0056 targets
Species: Capsella grandiflora
Database: PlantRegMap
Method: promoter motif matches that lie in conserved elements or pass the FunTFBS conservation filter

Targets with a functional binding site (FunTFBS) (265):
Cagra.0007s0055, Cagra.0026s0016, Cagra.0050s0114, Cagra.0056s0003, Cagra.0056s0004, Cagra.0062s0035, Cagra.0068s0004, Cagra.0068s0008, Cagra.0084s0028, Cagra.0086s0045, Cagra.0086s0046, Cagra.0114s0011, Cagra.0133s0007, Cagra.0133s0008, Cagra.0133s0100, Cagra.0133s0101, Cagra.0154s0037, Cagra.0173s0007, Cagra.0202s0024, Cagra.0228s0016, Cagra.0239s0009, Cagra.0248s0033, Cagra.0248s0086, Cagra.0248s0096, Cagra.0248s0097,
Cagra.0268s0021, Cagra.0268s0022, Cagra.0277s0024, Cagra.0301s0021, Cagra.0301s0078, Cagra.0316s0062, Cagra.0316s0063, Cagra.0342s0015, Cagra.0380s0009, Cagra.0410s0004, Cagra.0444s0005, Cagra.0445s0004, Cagra.0483s0027, Cagra.0495s0039, Cagra.0534s0023, Cagra.0534s0030, Cagra.0534s0031, Cagra.0537s0024, Cagra.0537s0025, Cagra.0551s0012, Cagra.0551s0054, Cagra.0568s0095, Cagra.0569s0001, Cagra.0570s0016, Cagra.0596s0028,
Cagra.0612s0079, Cagra.0622s0002, Cagra.0664s0049, Cagra.0684s0021, Cagra.0684s0032, Cagra.0691s0006, Cagra.0712s0013, Cagra.0712s0020, Cagra.0736s0008, Cagra.0736s0009, Cagra.0751s0014, Cagra.0753s0035, Cagra.0769s0019, Cagra.0769s0020, Cagra.0779s0013, Cagra.0796s0009, Cagra.0812s0030, Cagra.0812s0031, Cagra.0824s0030, Cagra.0824s0031, Cagra.0824s0051, Cagra.0824s0053, Cagra.0878s0016, Cagra.0891s0069, Cagra.0906s0006,
Cagra.0917s0037, Cagra.0917s0038, Cagra.0917s0055, Cagra.0925s0071, Cagra.0925s0081, Cagra.0926s0041, Cagra.0998s0011, Cagra.1013s0027, Cagra.1013s0049, Cagra.10221s0015, Cagra.1036s0040, Cagra.1036s0072, Cagra.1062s0061, Cagra.1078s0006, Cagra.1085s0004, Cagra.1085s0057, Cagra.1100s0005, Cagra.1157s0023, Cagra.1189s0034, Cagra.1194s0033, Cagra.1202s0009, Cagra.1225s0091, Cagra.1225s0111, Cagra.1264s0012, Cagra.1264s0013,
Cagra.12686s0005, Cagra.1268s0006, Cagra.1300s0010, Cagra.1305s0014, Cagra.1317s0005, Cagra.1317s0033, Cagra.1317s0042, Cagra.1317s0043, Cagra.1317s0074, Cagra.13574s0001, Cagra.1361s0023, Cagra.1361s0056, Cagra.1365s0001, Cagra.1365s0002, Cagra.1365s0050, Cagra.1365s0057, Cagra.13768s0016, Cagra.1393s0001, Cagra.1393s0002, Cagra.1393s0003, Cagra.1398s0030, Cagra.1418s0003, Cagra.1424s0001, Cagra.14900s0003, Cagra.15036s0041,
Cagra.15036s0058, Cagra.1517s0042, Cagra.1549s0003, Cagra.1549s0006, Cagra.15822s0014, Cagra.1626s0029, Cagra.1629s0026, Cagra.1642s0031, Cagra.1642s0052, Cagra.1655s0024, Cagra.1670s0016, Cagra.1671s0002, Cagra.1671s0176, Cagra.1671s0205, Cagra.1671s0235, Cagra.1681s0011, Cagra.1681s0012, Cagra.1695s0004, Cagra.1718s0018, Cagra.1725s0088, Cagra.1725s0091, Cagra.1777s0011, Cagra.1822s0006, Cagra.1891s0007, Cagra.1891s0008,
Cagra.1961s0054, Cagra.1961s0082, Cagra.1966s0001, Cagra.1968s0072, Cagra.1981s0004, Cagra.1981s0034, Cagra.2007s0045, Cagra.2027s0005, Cagra.2098s0033, Cagra.2104s0009, Cagra.21102s0003, Cagra.2117s0027, Cagra.2175s0018, Cagra.2175s0022, Cagra.2238s0039, Cagra.2238s0097, Cagra.2238s0098, Cagra.2261s0006, Cagra.2337s0011, Cagra.2350s0060, Cagra.24049s0005, Cagra.24049s0006, Cagra.2418s0028, Cagra.2428s0005, Cagra.2460s0042,
Cagra.2494s0012, Cagra.2515s0064, Cagra.2515s0065, Cagra.2516s0026, Cagra.2516s0027, Cagra.2539s0002, Cagra.2566s0011, Cagra.26283s0003, Cagra.2641s0008, Cagra.2641s0009, Cagra.2675s0001, Cagra.2692s0031, Cagra.2969s0008, Cagra.2969s0009, Cagra.3125s0009, Cagra.3126s0016, Cagra.3166s0033, Cagra.3166s0051, Cagra.3262s0010, Cagra.3356s0067, Cagra.3356s0068, Cagra.3356s0076, Cagra.3356s0077, Cagra.3519s0021, Cagra.3527s0020,
Cagra.3527s0066, Cagra.3631s0003, Cagra.3631s0004, Cagra.3706s0031, Cagra.3793s0002, Cagra.3793s0003, Cagra.3793s0012, Cagra.3960s0003, Cagra.3960s0007, Cagra.4006s0028, Cagra.4031s0045, Cagra.4082s0010, Cagra.4085s0001, Cagra.4169s0015, Cagra.4222s0014, Cagra.4237s0006, Cagra.4243s0014, Cagra.4268s0006, Cagra.4290s0001, Cagra.4354s0009, Cagra.4396s0063, Cagra.4396s0072, Cagra.4396s0073, Cagra.4553s0010, Cagra.4694s0010,
Cagra.4845s0009, Cagra.4894s0009, Cagra.4909s0026, Cagra.4909s0040, Cagra.4923s0003, Cagra.4923s0005, Cagra.5118s0017, Cagra.5118s0043, Cagra.5163s0012, Cagra.5222s0005, Cagra.5414s0028, Cagra.5414s0052, Cagra.5414s0053, Cagra.5650s0015, Cagra.5742s0012, Cagra.6054s0003, Cagra.6133s0009, Cagra.6133s0030, Cagra.6251s0003, Cagra.6745s0007, Cagra.6777s0011, Cagra.6777s0027, Cagra.6845s0076, Cagra.6845s0077, Cagra.6942s0025,
Cagra.6989s0001, Cagra.7865s0018, Cagra.7888s0009, Cagra.8024s0008, Cagra.8123s0001, Cagra.8372s0003, Cagra.8452s0001, Cagra.8452s0002, Cagra.8942s0003, Cagra.8996s0007, Cagra.8996s0008, Cagra.9217s0020, Cagra.9217s0032, Cagra.9490s0014, Cagra.9501s0012

Targets with a motif in a conserved element (781):
Cagra.0001s0015, Cagra.0003s0009, Cagra.0007s0034, Cagra.0007s0035, Cagra.0007s0036, Cagra.0007s0084, Cagra.0026s0001, Cagra.0043s0004, Cagra.0050s0027, Cagra.0050s0066, Cagra.0050s0115, Cagra.0050s0116, Cagra.0053s0008, Cagra.0062s0027, Cagra.0062s0040, Cagra.0062s0041, Cagra.0068s0005, Cagra.0083s0005, Cagra.0084s0038, Cagra.0084s0039, Cagra.0084s0041, Cagra.0086s0056, Cagra.0096s0034, Cagra.0096s0040, Cagra.0096s0062,
Cagra.0114s0019, Cagra.0114s0020, Cagra.0114s0023, Cagra.0114s0025, Cagra.0114s0031, Cagra.0114s0047, Cagra.0114s0050, Cagra.0114s0056, Cagra.0114s0072, Cagra.0133s0030, Cagra.0133s0059, Cagra.0133s0109, Cagra.0133s0110, Cagra.0133s0121, Cagra.0133s0124, Cagra.0134s0001, Cagra.0134s0016, Cagra.0147s0010, Cagra.0147s0021, Cagra.0154s0002, Cagra.0154s0025, Cagra.0157s0011, Cagra.0173s0005, Cagra.0179s0031, Cagra.0179s0044,
Cagra.0202s0003, Cagra.0202s0036, Cagra.0202s0043, Cagra.0202s0047, Cagra.0205s0001, Cagra.0216s0010, Cagra.0228s0001, Cagra.0228s0007, Cagra.0228s0010, Cagra.0228s0011, Cagra.0228s0060, Cagra.0239s0020, Cagra.0239s0025, Cagra.0239s0053, Cagra.0239s0077, Cagra.0239s0078, Cagra.0239s0079, Cagra.0244s0004, Cagra.0248s0024, Cagra.0248s0028, Cagra.0248s0032, Cagra.0248s0101, Cagra.0248s0109, Cagra.0248s0121, Cagra.0248s0130,
Cagra.0248s0131, Cagra.0255s0001, Cagra.0255s0010, Cagra.0255s0024, Cagra.0255s0035, Cagra.0259s0005, Cagra.0263s0008, Cagra.0263s0009, Cagra.0268s0009, Cagra.0277s0012, Cagra.0301s0014, Cagra.0301s0027, Cagra.0301s0038, Cagra.0301s0083, Cagra.0301s0086, Cagra.0316s0011, Cagra.0316s0023, Cagra.0316s0075, Cagra.0316s0078, Cagra.0334s0020, Cagra.0334s0026, Cagra.0334s0027, Cagra.0338s0016, Cagra.0342s0003, Cagra.0342s0006,
Cagra.0342s0008, Cagra.0342s0043, Cagra.0342s0048, Cagra.0342s0049, Cagra.0380s0001, Cagra.0380s0030, Cagra.0381s0004, Cagra.0381s0010, Cagra.0389s0001, Cagra.0402s0010, Cagra.0402s0017, Cagra.0402s0028, Cagra.0402s0051, Cagra.0417s0007, Cagra.0418s0001, Cagra.0418s0020, Cagra.0430s0033, Cagra.0434s0037, Cagra.0434s0053, Cagra.0445s0007, Cagra.0447s0013, Cagra.0448s0020, Cagra.0448s0024, Cagra.0450s0015, Cagra.0456s0001,
Cagra.0456s0003, Cagra.0483s0011, Cagra.0483s0012, Cagra.0483s0036, Cagra.0483s0064, Cagra.0483s0065, Cagra.0483s0068, Cagra.0483s0069, Cagra.0487s0012, Cagra.0534s0013, Cagra.0534s0014, Cagra.0534s0040, Cagra.0534s0041, Cagra.0537s0027, Cagra.0542s0014, Cagra.0542s0029, Cagra.0558s0015, Cagra.0562s0001, Cagra.0562s0005, Cagra.0568s0003, Cagra.0568s0004, Cagra.0568s0075, Cagra.0568s0084, Cagra.0568s0085, Cagra.0568s0114,
Cagra.0568s0116, Cagra.0568s0151, Cagra.0568s0159, Cagra.0569s0014, Cagra.0569s0015, Cagra.0570s0031, Cagra.0570s0042, Cagra.0578s0012, Cagra.0578s0020, Cagra.0578s0046, Cagra.0578s0049, Cagra.0594s0009, Cagra.0596s0022, Cagra.0596s0048, Cagra.0596s0060, Cagra.0605s0005, Cagra.0605s0025, Cagra.0605s0068, Cagra.0605s0070, Cagra.0605s0072, Cagra.0605s0073, Cagra.0605s0095, Cagra.0605s0096, Cagra.0608s0003, Cagra.0608s0009,
Cagra.0612s0073, Cagra.0612s0100, Cagra.0612s0107, Cagra.0613s0006, Cagra.0628s0003, Cagra.0629s0014, Cagra.0645s0003, Cagra.0645s0015, Cagra.0647s0003, Cagra.0664s0018, Cagra.0664s0019, Cagra.0664s0029, Cagra.0664s0030, Cagra.0664s0048, Cagra.0664s0062, Cagra.0664s0084, Cagra.0666s0010, Cagra.0666s0019, Cagra.0682s0001, Cagra.0686s0079, Cagra.0686s0089, Cagra.0698s0010, Cagra.0701s0017, Cagra.0712s0001, Cagra.0712s0002,
Cagra.0712s0010, Cagra.0712s0019, Cagra.0712s0021, Cagra.0712s0024, Cagra.0712s0029, Cagra.0712s0038, Cagra.0751s0012, Cagra.0751s0023, Cagra.0753s0003, Cagra.0796s0010, Cagra.0796s0011, Cagra.0796s0027, Cagra.0799s0004, Cagra.0799s0005, Cagra.0799s0073, Cagra.0799s0094, Cagra.0799s0095, Cagra.0799s0096, Cagra.0799s0112, Cagra.0805s0014, Cagra.0805s0017, Cagra.0812s0025, Cagra.0824s0027, Cagra.0824s0037, Cagra.0839s0007,
Cagra.0844s0006, Cagra.0846s0008, Cagra.0846s0009, Cagra.0846s0012, Cagra.0846s0013, Cagra.0876s0004, Cagra.0876s0007, Cagra.0891s0018, Cagra.0891s0019, Cagra.0891s0020, Cagra.0891s0021, Cagra.0891s0027, Cagra.0891s0028, Cagra.0891s0041, Cagra.0891s0042, Cagra.0891s0056, Cagra.0891s0084, Cagra.0891s0095, Cagra.0897s0009, Cagra.0897s0015, Cagra.0897s0016, Cagra.0897s0044, Cagra.0897s0064, Cagra.0897s0082, Cagra.0906s0015,
Cagra.0909s0025, Cagra.0914s0003, Cagra.0914s0004, Cagra.0917s0016, Cagra.0917s0017, Cagra.0917s0029, Cagra.0917s0030, Cagra.0917s0086, Cagra.0922s0006, Cagra.0925s0014, Cagra.0925s0064, Cagra.0926s0008, Cagra.0926s0009, Cagra.0926s0082, Cagra.0926s0093, Cagra.0943s0010, Cagra.0946s0009, Cagra.0946s0010, Cagra.0946s0024, Cagra.0952s0006, Cagra.0964s0005, Cagra.0964s0006, Cagra.0964s0008, Cagra.0993s0083, Cagra.1004s0009,
Cagra.1013s0001, Cagra.1013s0002, Cagra.1033s0004, Cagra.1036s0005, Cagra.1036s0011, Cagra.1036s0019, Cagra.1036s0057, Cagra.1036s0074, Cagra.10427s0001, Cagra.10427s0003, Cagra.10427s0016, Cagra.10427s0038, Cagra.1043s0027, Cagra.1043s0028, Cagra.1043s0029, Cagra.10445s0016, Cagra.1062s0023, Cagra.1062s0025, Cagra.1062s0047, Cagra.10726s0008, Cagra.10726s0013, Cagra.10745s0005, Cagra.1080s0001, Cagra.1080s0007, Cagra.1080s0012,
Cagra.10840s0005, Cagra.10840s0018, Cagra.10840s0023, Cagra.1085s0045, Cagra.1085s0050, Cagra.1103s0009, Cagra.1125s0014, Cagra.1131s0020, Cagra.1136s0010, Cagra.1157s0024, Cagra.1157s0032, Cagra.11598s0002, Cagra.11598s0005, Cagra.11598s0006, Cagra.11598s0007, Cagra.1189s0006, Cagra.1189s0025, Cagra.1189s0044, Cagra.1189s0052, Cagra.1194s0009, Cagra.1194s0044, Cagra.1194s0050, Cagra.1202s0001, Cagra.12076s0002, Cagra.1209s0001,
Cagra.1225s0017, Cagra.1225s0066, Cagra.1225s0118, Cagra.1226s0018, Cagra.1226s0060, Cagra.1232s0009, Cagra.1249s0002, Cagra.1249s0010, Cagra.1255s0001, Cagra.1255s0004, Cagra.1255s0005, Cagra.1261s0013, Cagra.1261s0019, Cagra.1262s0037, Cagra.1262s0038, Cagra.1268s0052, Cagra.12696s0002, Cagra.1301s0001, Cagra.1301s0004, Cagra.13056s0008, Cagra.1310s0001, Cagra.1317s0022, Cagra.1317s0061, Cagra.1317s0076, Cagra.1336s0019,
Cagra.13424s0003, Cagra.13489s0001, Cagra.1365s0042, Cagra.1365s0051, Cagra.1365s0052, Cagra.1365s0077, Cagra.1372s0005, Cagra.1372s0013, Cagra.1372s0032, Cagra.1372s0033, Cagra.1383s0019, Cagra.1383s0026, Cagra.13886s0002, Cagra.1398s0040, Cagra.1399s0010, Cagra.14002s0007, Cagra.14151s0006, Cagra.1451s0012, Cagra.1456s0004, Cagra.14571s0004, Cagra.14982s0004, Cagra.1504s0009, Cagra.1504s0026, Cagra.1504s0068, Cagra.1508s0004,
Cagra.1508s0015, Cagra.1508s0016, Cagra.1508s0051, Cagra.1508s0052, Cagra.1508s0056, Cagra.1508s0057, Cagra.1508s0079, Cagra.1508s0115, Cagra.1508s0124, Cagra.1508s0173, Cagra.1508s0174, Cagra.1508s0175, Cagra.1517s0028, Cagra.1517s0029, Cagra.15243s0005, Cagra.15243s0007, Cagra.1533s0003, Cagra.1533s0004, Cagra.1535s0005, Cagra.1535s0014, Cagra.1535s0019, Cagra.1561s0003, Cagra.1561s0004, Cagra.1561s0043, Cagra.1561s0044,
Cagra.1561s0064, Cagra.1562s0018, Cagra.1569s0006, Cagra.1569s0010, Cagra.15822s0013, Cagra.16111s0006, Cagra.16111s0007, Cagra.1618s0005, Cagra.1618s0014, Cagra.1629s0010, Cagra.1629s0019, Cagra.1629s0021, Cagra.1629s0022, Cagra.1629s0063, Cagra.1642s0029, Cagra.1642s0085, Cagra.16435s0002, Cagra.1655s0006, Cagra.1655s0008, Cagra.1655s0025, Cagra.1658s0008, Cagra.1658s0009, Cagra.1664s0001, Cagra.1664s0003, Cagra.1670s0024,
Cagra.1671s0015, Cagra.1671s0093, Cagra.1671s0142, Cagra.1671s0161, Cagra.1671s0232, Cagra.1671s0251, Cagra.1671s0252, Cagra.1671s0265, Cagra.1671s0278, Cagra.1671s0279, Cagra.1671s0316, Cagra.1671s0353, Cagra.16771s0008, Cagra.16778s0005, Cagra.1681s0036, Cagra.1681s0037, Cagra.1681s0041, Cagra.1681s0042, Cagra.1681s0048, Cagra.1696s0036, Cagra.1696s0040, Cagra.1725s0009, Cagra.1725s0054, Cagra.1725s0059, Cagra.1725s0065,
Cagra.1725s0104, Cagra.17308s0004, Cagra.1742s0021, Cagra.1742s0048, Cagra.1742s0050, Cagra.1744s0004, Cagra.1757s0009, Cagra.1761s0005, Cagra.17927s0004, Cagra.1809s0001, Cagra.1822s0019, Cagra.1822s0041, Cagra.1838s0006, Cagra.1838s0041, Cagra.1850s0006, Cagra.1850s0040, Cagra.18779s0003, Cagra.1884s0012, Cagra.1889s0015, Cagra.1914s0010, Cagra.1953s0001, Cagra.1960s0008, Cagra.1961s0017, Cagra.1961s0036, Cagra.1961s0077,
Cagra.1968s0006, Cagra.1968s0010, Cagra.1968s0039, Cagra.1968s0057, Cagra.1968s0078, Cagra.1968s0095, Cagra.1981s0010, Cagra.1995s0008, Cagra.2007s0048, Cagra.2007s0049, Cagra.2007s0063, Cagra.20132s0009, Cagra.2026s0019, Cagra.2026s0020, Cagra.20869s0003, Cagra.20869s0004, Cagra.20893s0007, Cagra.2093s0006, Cagra.2093s0007, Cagra.20943s0007, Cagra.2098s0011, Cagra.2098s0013, Cagra.2098s0025, Cagra.2098s0044, Cagra.2098s0053,
Cagra.2098s0064, Cagra.2098s0081, Cagra.2098s0085, Cagra.21096s0002, Cagra.21102s0002, Cagra.21102s0004, Cagra.2117s0005, Cagra.2117s0041, Cagra.2151s0007, Cagra.2175s0026, Cagra.2179s0024, Cagra.2179s0051, Cagra.2197s0022, Cagra.2197s0023, Cagra.21986s0008, Cagra.2235s0033, Cagra.2235s0034, Cagra.2235s0035, Cagra.2236s0018, Cagra.2238s0057, Cagra.2238s0077, Cagra.2240s0020, Cagra.2240s0023, Cagra.2240s0033, Cagra.2248s0008,
Cagra.22847s0002, Cagra.2306s0006, Cagra.2306s0018, Cagra.2315s0008, Cagra.2315s0009, Cagra.2337s0002, Cagra.2350s0040, Cagra.2350s0050, Cagra.2350s0068, Cagra.2350s0081, Cagra.2350s0086, Cagra.23565s0009, Cagra.2374s0049, Cagra.2381s0018, Cagra.23907s0011, Cagra.23907s0012, Cagra.2418s0018, Cagra.2418s0019, Cagra.2418s0024, Cagra.2438s0014, Cagra.2438s0044, Cagra.2453s0002, Cagra.2460s0029, Cagra.2460s0030, Cagra.2468s0007,
Cagra.2471s0020, Cagra.2471s0024, Cagra.2471s0033, Cagra.2489s0008, Cagra.2494s0004, Cagra.2515s0023, Cagra.2519s0033, Cagra.2519s0055, Cagra.2552s0015, Cagra.2552s0016, Cagra.2552s0028, Cagra.2564s0017, Cagra.2564s0018, Cagra.2564s0025, Cagra.25917s0009, Cagra.25917s0010, Cagra.2622s0049, Cagra.2623s0008, Cagra.2623s0009, Cagra.2625s0004, Cagra.2625s0027, Cagra.2636s0029, Cagra.2637s0004, Cagra.2637s0012, Cagra.2641s0021,
Cagra.2692s0027, Cagra.2692s0028, Cagra.2692s0038, Cagra.2774s0002, Cagra.2776s0003, Cagra.2776s0005, Cagra.2848s0010, Cagra.2848s0043, Cagra.2920s0003, Cagra.2925s0004, Cagra.2925s0005, Cagra.2925s0045, Cagra.2935s0008, Cagra.2961s0011, Cagra.2968s0002, Cagra.2968s0010, Cagra.2991s0032, Cagra.2991s0036, Cagra.3126s0019, Cagra.3132s0007, Cagra.3166s0063, Cagra.3166s0064, Cagra.3166s0065, Cagra.3217s0013, Cagra.3262s0002,
Cagra.3285s0007, Cagra.3346s0035, Cagra.3356s0011, Cagra.3356s0055, Cagra.3359s0008, Cagra.3395s0002, Cagra.3418s0002, Cagra.3467s0014, Cagra.3467s0057, Cagra.3501s0020, Cagra.3501s0056, Cagra.3501s0071, Cagra.3501s0088, Cagra.3501s0110, Cagra.3501s0111, Cagra.3501s0129, Cagra.3501s0138, Cagra.3501s0170, Cagra.3517s0004, Cagra.3517s0018, Cagra.3519s0006, Cagra.3519s0028, Cagra.3527s0004, Cagra.3545s0011, Cagra.3598s0008,
Cagra.3628s0006, Cagra.3631s0014, Cagra.3631s0015, Cagra.3675s0011, Cagra.3696s0014, Cagra.3706s0003, Cagra.3706s0006, Cagra.3744s0012, Cagra.3756s0007, Cagra.3782s0005, Cagra.3784s0001, Cagra.3807s0042, Cagra.3807s0052, Cagra.3807s0054, Cagra.3807s0056, Cagra.3823s0003, Cagra.3954s0004, Cagra.3957s0002, Cagra.3957s0003, Cagra.4003s0013, Cagra.4006s0026, Cagra.4006s0037, Cagra.4031s0018, Cagra.4085s0004, Cagra.4091s0002,
Cagra.4091s0027, Cagra.4093s0005, Cagra.4138s0015, Cagra.4195s0005, Cagra.4237s0016, Cagra.4237s0018, Cagra.4247s0018, Cagra.4290s0015, Cagra.4348s0006, Cagra.4354s0002, Cagra.4395s0056, Cagra.4395s0063, Cagra.4395s0135, Cagra.4395s0136, Cagra.4395s0142, Cagra.4395s0199, Cagra.4396s0042, Cagra.4396s0070, Cagra.4497s0007, Cagra.4553s0003, Cagra.4609s0004, Cagra.4610s0006, Cagra.4622s0005, Cagra.4694s0004, Cagra.4694s0013,
Cagra.4739s0006, Cagra.4824s0003, Cagra.4845s0004, Cagra.4845s0007, Cagra.4849s0004, Cagra.4894s0004, Cagra.4909s0001, Cagra.4923s0006, Cagra.4923s0007, Cagra.4962s0004, Cagra.5013s0009, Cagra.5118s0033, Cagra.5131s0006, Cagra.5249s0001, Cagra.5323s0004, Cagra.5323s0005, Cagra.5447s0007, Cagra.5494s0004, Cagra.5497s0005, Cagra.5557s0007, Cagra.5588s0003, Cagra.5588s0004, Cagra.5588s0012, Cagra.5641s0053, Cagra.5650s0014,
Cagra.5650s0018, Cagra.5742s0007, Cagra.6011s0012, Cagra.6011s0021, Cagra.6011s0022, Cagra.6011s0025, Cagra.6034s0001, Cagra.6034s0002, Cagra.6133s0010, Cagra.6133s0021, Cagra.6152s0006, Cagra.6160s0008, Cagra.6164s0002, Cagra.6170s0005, Cagra.6197s0020, Cagra.6206s0001, Cagra.6254s0012, Cagra.6254s0013, Cagra.6263s0007, Cagra.6321s0007, Cagra.6368s0002, Cagra.6372s0003, Cagra.6420s0008, Cagra.6624s0026, Cagra.6664s0007,
Cagra.6664s0008, Cagra.6677s0007, Cagra.6692s0005, Cagra.6692s0006, Cagra.6767s0002, Cagra.6777s0012, Cagra.6788s0006, Cagra.6788s0007, Cagra.6845s0026, Cagra.6845s0061, Cagra.6845s0067, Cagra.6942s0004, Cagra.6942s0012, Cagra.6942s0015, Cagra.6942s0033, Cagra.6942s0044, Cagra.6943s0001, Cagra.6943s0009, Cagra.6943s0010, Cagra.6952s0003, Cagra.7053s0007, Cagra.7055s0010, Cagra.7055s0011, Cagra.7094s0004, Cagra.7094s0011,
Cagra.7286s0010, Cagra.7286s0011, Cagra.7458s0008, Cagra.7526s0020, Cagra.7526s0022, Cagra.7526s0023, Cagra.7526s0025, Cagra.7526s0026, Cagra.7623s0005, Cagra.7623s0006, Cagra.7865s0011, Cagra.8004s0003, Cagra.8005s0002, Cagra.8005s0017, Cagra.8130s0002, Cagra.8164s0004, Cagra.8209s0002, Cagra.8415s0002, Cagra.8559s0001, Cagra.8632s0002, Cagra.8632s0003, Cagra.8632s0012, Cagra.8632s0019, Cagra.8996s0011, Cagra.9017s0005,
Cagra.9228s0002, Cagra.9490s0017, Cagra.9490s0018, Cagra.9616s0001, Cagra.9701s0004, Cagra.9801s0018
